L-serine biosynthesis in Rahnella woolbedingensis

Class: Amino-acid biosynthesis. Proteins placed by automatic annotation (unreviewed entries).

Sub-pathway: L-serine from 3-phospho-D-glycerate
Step 1 of 3: phosphoglycerate dehydrogenase (EC 1.1.1.95); 2-oxoglutarate reductase (EC 1.1.1.399). Genes: D6C13_17775 (A0A419N5J4)
  (2R)-3-phosphoglycerate + NAD(+) = 3-phosphooxypyruvate + NADH + H(+) [RHEA:12641]
  (R)-2-hydroxyglutarate + NAD(+) = 2-oxoglutarate + NADH + H(+) [RHEA:49612]
Step 2 of 3: phosphoserine transaminase (EC 2.6.1.52). Genes: serC (D6C13_10385, A0A419N9Q3), serC (D6C13_03500, A0A419NE13)
  O-phospho-L-serine + 2-oxoglutarate = 3-phosphooxypyruvate + L-glutamate [RHEA:14329]
  4-(phosphooxy)-L-threonine + 2-oxoglutarate = (R)-3-hydroxy-2-oxo-4-phosphooxybutanoate + L-glutamate [RHEA:16573]
Step 3 of 3: phosphoserine phosphatase (EC 3.1.3.3). Genes: D6C13_09555 (A0A419NAB4)
  O-phospho-L-serine + H2O = L-serine + phosphate [RHEA:21208]
  O-phospho-D-serine + H2O = D-serine + phosphate [RHEA:24873]
